calcr
Organism: Xenopus tropicalis

Ligands in cell-cell communication lists:
- adm: listed by ConnectomeDB2025; inferred from the human pair; PMID 12565884
- calca: listed by ConnectomeDB2025; inferred from the human pair; PMID 10342886, 11023820, 11033437, 12565884, 16531504, 7588285, 9487987
- iapp: listed by ConnectomeDB2025; inferred from the human pair; PMID 10342886, 16531504, 25409149, 9487987
- mbl2: listed by ConnectomeDB2025; inferred from the human pair; PMID 11560994